Organism: Homo sapiens
Evidence: text mining, prediction, high-throughput screens or automatic expansion of pathway diagrams; not curated as such by hand

Text-mined or predicted regulation:
1. EPAS1 (Endothelial PAS domain-containing protein 1) induces transcription of [this gene product] [ExTRI; PMID 20713899]
2. YY1 (Transcriptional repressor protein YY1) represses transcription of [this gene product] [ORegAnno, DoRothEA confidence D; PMID 22951020]
3. Transcription factors without a cited paper, each regulates transcription of [this gene product]: CEBPA, CTCF, E2F1, ETS1, FOXA1, GATA3, STAT1, TFAP2C [PAZAR, DoRothEA confidence D]; FOS [JASPAR, PAZAR, DoRothEA confidence C]; GLYR1, NCOA1, NCOA3, TBX21, XBP1 [ReMap, DoRothEA confidence D]; MYC, NRF1 [ENCODE-proximal]; ONECUT1 [HOCOMOCO, ReMap, DoRothEA confidence C]

Target: EIF3E
Identifier: P60228
Protein name: Eukaryotic translation initiation factor 3 subunit E